A KEGG organism pathway
Organism: Asparagus officinalis (garden asparagus) (Eukaryotes > Plants > Monocots > Asparagus family)
Derived from the reference map by orthology, which does not show that the pathway is active here.
Only part of this genome's gene assignments is listed here.

## Reaction sequence 1 (genes listed for only part of it)
1) Glycine + NAD+ => ADP-5-ethyl-4-methylthiazole-2-carboxylate. NAD+ + Glycine + [Protein]-L-cysteine <=> ADP-5-ethyl-4-methylthiazole-2-carboxylate + Nicotinamide + [Protein]-dehydroalanine + 3 H2O (R10685, EC 2.4.2.60). Catalysed by cysteine-dependent adenosine diphosphate thiazole synthase: 109827745, 109834756.
2) ADP-5-ethyl-4-methylthiazole-2-carboxylate => 2-(2-Carboxy-4-methylthiazol-5-yl)ethyl phosphate. Reaction R10711.
3) New starting compound: Aminoimidazole ribotide => 4-Amino-2-methyl-5-(phosphooxymethyl)pyrimidine. Aminoimidazole ribotide + S-Adenosyl-L-methionine <=> 4-Amino-2-methyl-5-(phosphooxymethyl)pyrimidine + 5'-Deoxyadenosine + L-Methionine + Formate + CO (R03472, EC 4.1.99.17). Catalysed by phosphomethylpyrimidine synthase: 109829771.
4) 4-Amino-2-methyl-5-(phosphooxymethyl)pyrimidine => 4-Amino-5-hydroxymethyl-2-methylpyrimidine diphosphate. ATP + 4-Amino-2-methyl-5-(phosphooxymethyl)pyrimidine <=> ADP + 4-Amino-5-hydroxymethyl-2-methylpyrimidine diphosphate (R04509, EC 2.7.4.7). Catalysed by hydroxymethylpyrimidine kinase / phosphomethylpyrimidine kinase / thiamine-phosphate diphosphorylase: 109823951.
5) 4-Amino-5-hydroxymethyl-2-methylpyrimidine diphosphate + 2-(2-Carboxy-4-methylthiazol-5-yl)ethyl phosphate => Thiamin monophosphate. 4-Amino-5-hydroxymethyl-2-methylpyrimidine diphosphate + 2-(2-Carboxy-4-methylthiazol-5-yl)ethyl phosphate <=> Thiamin monophosphate + Diphosphate + CO2 (R10712, EC 2.5.1.3). Catalysed by hydroxymethylpyrimidine kinase / phosphomethylpyrimidine kinase / thiamine-phosphate diphosphorylase: 109823951.
6) Thiamin monophosphate => Thiamine. Thiamin monophosphate + H2O <=> Thiamine + Orthophosphate (R02135, EC 3.1.3.100). Catalysed by ribosome biogenesis GTPase / thiamine phosphate phosphatase: 109823926; thiamine phosphate phosphatase / amino-HMP aminohydrolase: 109839392, 109847288.
7) Thiamine => Thiamin diphosphate. ATP + Thiamine <=> AMP + Thiamin diphosphate (R00619, EC 2.7.6.2). Catalysed by thiamine pyrophosphokinase: 109827862.

## Reaction sequence 2
1) 5-(2-Hydroxyethyl)-4-methylthiazole => 4-Methyl-5-(2-phosphooxyethyl)thiazole. ATP + 5-(2-Hydroxyethyl)-4-methylthiazole <=> ADP + 4-Methyl-5-(2-phosphooxyethyl)thiazole (R04448, EC 2.7.1.50). Catalysed by hydroxyethylthiazole kinase: 109850812.
2) New starting compound: 4-Amino-5-hydroxymethyl-2-methylpyrimidine => 4-Amino-2-methyl-5-(phosphooxymethyl)pyrimidine. ATP + 4-Amino-5-hydroxymethyl-2-methylpyrimidine <=> ADP + 4-Amino-2-methyl-5-(phosphooxymethyl)pyrimidine (R03471, EC 2.7.1.49). Catalysed by hydroxymethylpyrimidine kinase / phosphomethylpyrimidine kinase / thiamine-phosphate diphosphorylase: 109823951.
3) 4-Amino-2-methyl-5-(phosphooxymethyl)pyrimidine => 4-Amino-5-hydroxymethyl-2-methylpyrimidine diphosphate. Reaction R04509 (109823951), as in step 4 of reaction sequence 1.
4) 4-Amino-5-hydroxymethyl-2-methylpyrimidine diphosphate + 4-Methyl-5-(2-phosphooxyethyl)thiazole => Thiamin monophosphate. 4-Amino-5-hydroxymethyl-2-methylpyrimidine diphosphate + 4-Methyl-5-(2-phosphooxyethyl)thiazole <=> Diphosphate + Thiamin monophosphate (R03223, EC 2.5.1.3). Catalysed by hydroxymethylpyrimidine kinase / phosphomethylpyrimidine kinase / thiamine-phosphate diphosphorylase: 109823951.

## Further reactions
* Thiamin diphosphate => Thiamin monophosphate. Thiamin diphosphate + H2O <=> Thiamin monophosphate + Orthophosphate (R00615, EC 3.6.1.15, 3.6.1.-). Catalysed by nucleoside-triphosphatase: 109825021; ribosome biogenesis GTPase / thiamine phosphate phosphatase: 109823926.
* Thiamin diphosphate => Thiamin triphosphate. Thiamin diphosphate + ADP <=> Thiamin triphosphate + AMP (R11319, EC 2.7.4.3). Catalysed by adenylate kinase: 109819601, 109824456, 109825736, 109831586, 109836682, 109836834, 109841195, 109843332.
* N-Formyl-4-amino-5-aminomethyl-2-methylpyrimidine => 4-Amino-5-aminomethyl-2-methylpyrimidine. N-Formyl-4-amino-5-aminomethyl-2-methylpyrimidine + H2O <=> 4-Amino-5-aminomethyl-2-methylpyrimidine + Formate (R11313, EC 3.5.1.-). Catalysed by formylaminopyrimidine deformylase / aminopyrimidine aminohydrolase: 109850959.
* 4-Amino-5-aminomethyl-2-methylpyrimidine => 4-Amino-5-hydroxymethyl-2-methylpyrimidine. 4-Amino-5-aminomethyl-2-methylpyrimidine + H2O <=> 4-Amino-5-hydroxymethyl-2-methylpyrimidine + Ammonia (R09993, EC 3.5.99.-). Catalysed by formylaminopyrimidine deformylase / aminopyrimidine aminohydrolase: 109850959; thiamine phosphate phosphatase / amino-HMP aminohydrolase: 109839392, 109847288.
* D-Glyceraldehyde 3-phosphate + Pyruvate => 1-Deoxy-D-xylulose 5-phosphate. Pyruvate + D-Glyceraldehyde 3-phosphate <=> 1-Deoxy-D-xylulose 5-phosphate + CO2 (R05636, EC 2.2.1.7). Catalysed by 1-deoxy-D-xylulose-5-phosphate synthase: 109828565, 109833845, 109847072, 109849510.
* [Enzyme]-cysteine + L-Cysteine => [Enzyme]-S-sulfanylcysteine. [Enzyme]-cysteine + L-Cysteine <=> [Enzyme]-S-sulfanylcysteine + L-Alanine (R07460, EC 2.8.1.7). Catalysed by cysteine desulfurase: 109833182.

This pathway is Thiamine metabolism - Asparagus officinalis (garden asparagus).
KEGG pathway aof00730
Class: Metabolism > Metabolism of cofactors and vitamins

## Modules complete in this genome
* Thiamine biosynthesis, plants, AIR (+ NAD+) => TMP/thiamine/TPP (M00897)
* Thiamine salvage pathway, HMP/HET => TMP (M00899)
